Gene list: KEGG_ATP-DEPENDENT_RNA_HELICASE_DDX46/PRP5
Species: Populus trichocarpa
Database: PlantGSEA
Description: ATP-dependent RNA helicase DDX46/PRP5

Genes (1):
- Potri.005G257400
